Cysteine and methionine metabolism - Enterobacteriaceae bacterium S05
KEGG pathway ebu00270
Organism: Enterobacteriaceae bacterium S05 (Prokaryotes > Bacteria > Enterobacteria > unclassified Enterobacteriaceae)
Derived from the reference map by orthology, which does not show that the pathway is active here.
Class: Metabolism > Amino acid metabolism

Cysteine and methionine are sulfur-containing amino acids. Cysteine is synthesized from serine through different pathways in different organism groups. In bacteria and plants, cysteine is converted from serine (via acetylserine) by transfer of hydrogen sulfide. In animals, methionine-derived homocysteine is used as sulfur source and its condensation product with serine (cystathionine) is converted to cysteine. Cysteine is metabolized to pyruvate in multiple routes. Methionine is an essential amino acid, which animals cannot synthesize. In bacteria and plants, methionine is synthesized from aspartate. S-Adenosylmethionine (SAM), synthesized from methionine and ATP, is a methyl group donor in many important transfer reactions including DNA methylation for regulation of gene expression. SAM may also be used to regenerate methionine in the methionine salvage pathway.

Methionine salvage pathway (module M00034, complete in this genome)
1. L-Methionine => S-Adenosyl-L-methionine. Orthophosphate + Diphosphate + S-Adenosyl-L-methionine <=> ATP + L-Methionine + H2O (R00177, EC 2.5.1.6). Catalysed by S-adenosylmethionine synthetase: metK (CUC76_19390).
2. S-Adenosyl-L-methionine => S-Adenosylmethioninamine. S-Adenosyl-L-methionine + H+ <=> S-Adenosylmethioninamine + CO2 (R00178, EC 4.1.1.50). Catalysed by S-adenosylmethionine decarboxylase: CUC76_11000.
3. S-Adenosylmethioninamine => 5'-Methylthioadenosine. S-Adenosylmethioninamine + Putrescine <=> 5'-Methylthioadenosine + Spermidine (R01920, EC 2.5.1.16). Catalysed by spermidine synthase: CUC76_10995.
4. 5'-Methylthioadenosine => 5-Methylthio-D-ribose. 5'-Methylthioadenosine + H2O <=> Adenine + 5-Methylthio-D-ribose (R01401, EC 3.2.2.9). Catalysed by adenosylhomocysteine nucleosidase: CUC76_10745.
5. 5-Methylthio-D-ribose => S-Methyl-5-thio-D-ribose 1-phosphate. ATP + 5-Methylthio-D-ribose <=> ADP + S-Methyl-5-thio-D-ribose 1-phosphate (R04143, EC 2.7.1.100). Catalysed by 5-methylthioribose kinase: CUC76_08270.
  Alternative to steps 4-5: 5'-Methylthioadenosine => S-Methyl-5-thio-D-ribose 1-phosphate. 5'-Methylthioadenosine + Orthophosphate <=> Adenine + S-Methyl-5-thio-D-ribose 1-phosphate (R01402, EC 2.4.2.28). Catalysed by purine-nucleoside/S-methyl-5'-thioadenosine phosphorylase / adenosine deaminase: CUC76_00415, CUC76_21795.
6. S-Methyl-5-thio-D-ribose 1-phosphate <=> S-Methyl-5-thio-D-ribulose 1-phosphate (R04420, EC 5.3.1.23). Catalysed by methylthioribose-1-phosphate isomerase: mtnA (CUC76_08265).
7. S-Methyl-5-thio-D-ribulose 1-phosphate => 2,3-Diketo-5-methylthiopentyl-1-phosphate. S-Methyl-5-thio-D-ribulose 1-phosphate <=> 2,3-Diketo-5-methylthiopentyl-1-phosphate + H2O (R07392, EC 4.2.1.109). Catalysed by methylthioribulose-1-phosphate dehydratase: CUC76_08225.
8. 2,3-Diketo-5-methylthiopentyl-1-phosphate => 2-Hydroxy-3-keto-5-methylthiopentenyl-1-phosphate. Reaction R07393. No gene is listed for this step.
9. 2-Hydroxy-3-keto-5-methylthiopentenyl-1-phosphate => 1,2-Dihydroxy-5-(methylthio)pent-1-en-3-one. Reaction R07394. No gene is listed for this step.
  Alternative to steps 8-9: 2,3-Diketo-5-methylthiopentyl-1-phosphate => 1,2-Dihydroxy-5-(methylthio)pent-1-en-3-one. 2,3-Diketo-5-methylthiopentyl-1-phosphate + H2O <=> 1,2-Dihydroxy-5-(methylthio)pent-1-en-3-one + Orthophosphate (R07395, EC 3.1.3.77). Catalysed by enolase-phosphatase E1: mtnC (CUC76_08175).
10. 1,2-Dihydroxy-5-(methylthio)pent-1-en-3-one => 4-Methylthio-2-oxobutanoic acid. 1,2-Dihydroxy-5-(methylthio)pent-1-en-3-one + Oxygen <=> 4-Methylthio-2-oxobutanoic acid + Formate (R07364, EC 1.13.11.54). Catalysed by 1,2-dihydroxy-3-keto-5-methylthiopentene dioxygenase: CUC76_08180.
11. 4-Methylthio-2-oxobutanoic acid => L-Methionine. 4-Methylthio-2-oxobutanoic acid + L-Glutamate <=> L-Methionine + 2-Oxoglutarate (R07396, EC 2.6.1.57). Catalysed by aromatic-amino-acid transaminase: CUC76_03935, CUC76_13885. Alternatively: L-Glutamine + 4-Methylthio-2-oxobutanoic acid <=> 2-Oxoglutaramate + L-Methionine (R12507, EC 2.6.1.117). Catalysed by L-glutamine---4-(methylsulfanyl)-2-oxobutanoate aminotransferase: CUC76_03955.

Methionine biosynthesis, aspartate => homoserine => methionine (module M00017, complete in this genome)
1. L-Aspartate => 4-Phospho-L-aspartate. ATP + L-Aspartate <=> ADP + 4-Phospho-L-aspartate (R00480, EC 2.7.2.4). Catalysed by aspartate kinase: CUC76_14045; bifunctional aspartokinase / homoserine dehydrogenase 1: CUC76_11665; bifunctional aspartokinase / homoserine dehydrogenase 2: metL (CUC76_14945).
2. 4-Phospho-L-aspartate => L-Aspartate 4-semialdehyde. L-Aspartate 4-semialdehyde + Orthophosphate + NADP+ <=> 4-Phospho-L-aspartate + NADPH + H+ (R02291, EC 1.2.1.11). Catalysed by aspartate-semialdehyde dehydrogenase: asd (CUC76_02270), asd (CUC76_17270).
3. L-Aspartate 4-semialdehyde <=> L-Homoserine. L-Homoserine + NAD+ <=> L-Aspartate 4-semialdehyde + NADH + H+ (R01773, EC 1.1.1.3). Catalysed by bifunctional aspartokinase / homoserine dehydrogenase 1: CUC76_11665; bifunctional aspartokinase / homoserine dehydrogenase 2: metL. Alternatively: L-Homoserine + NADP+ <=> L-Aspartate 4-semialdehyde + NADPH + H+ (R01775, EC 1.1.1.3). Catalysed by bifunctional aspartokinase / homoserine dehydrogenase 1: CUC76_11665; bifunctional aspartokinase / homoserine dehydrogenase 2: metL.
4. L-Homoserine <=> O-Succinyl-L-homoserine. Succinyl-CoA + L-Homoserine <=> CoA + O-Succinyl-L-homoserine (R01777, EC 2.3.1.46). Catalysed by homoserine O-succinyltransferase/O-acetyltransferase: CUC76_14110.
5. O-Succinyl-L-homoserine => L-Cystathionine. O-Succinyl-L-homoserine + L-Cysteine <=> L-Cystathionine + Succinate (R03260, EC 2.5.1.48). Catalysed by cystathionine gamma-synthase: CUC76_14950.
6. From the product of step 3: L-Homoserine => O-Phospho-L-homoserine. ATP + L-Homoserine <=> ADP + O-Phospho-L-homoserine (R01771, EC 2.7.1.39). Catalysed by homoserine kinase: CUC76_11660.
7. O-Phospho-L-homoserine => L-Cystathionine. Reaction R13363. No gene is listed for this step.
8. L-Cystathionine => L-Homocysteine. L-Cystathionine + H2O <=> L-Homocysteine + Ammonia + Pyruvate (R01286, EC 4.4.1.13). Catalysed by cysteine-S-conjugate beta-lyase: CUC76_19160; cysteine-S-conjugate beta-lyase: CUC76_03460.
9. L-Homocysteine => L-Methionine. 5-Methyltetrahydrofolate + L-Homocysteine <=> Tetrahydrofolate + L-Methionine (R00946, EC 2.1.1.13). Catalysed by 5-methyltetrahydrofolate--homocysteine methyltransferase: CUC76_14085. Alternatively: 5-Methyltetrahydropteroyltri-L-glutamate + L-Homocysteine <=> Tetrahydropteroyltri-L-glutamate + L-Methionine (R04405, EC 2.1.1.14). Catalysed by 5-methyltetrahydropteroyltriglutamate--homocysteine methyltransferase: CUC76_00220, CUC76_14485.

Methionine degradation (module M00035, complete in this genome)
1. L-Methionine => S-Adenosyl-L-methionine. Reaction R00177 (metK), as in step 1 of module M00034.
2. S-Adenosyl-L-methionine => S-Adenosyl-L-homocysteine. S-Adenosyl-L-methionine + DNA cytosine <=> S-Adenosyl-L-homocysteine + 5-Methylcytosine in DNA (R04858, EC 2.1.1.37). Catalysed by DNA (cytosine-5)-methyltransferase 1: CUC76_12585, CUC76_24320.
3. S-Adenosyl-L-homocysteine => L-Homocysteine. S-Adenosyl-L-homocysteine + H2O <=> Adenosine + L-Homocysteine (R00192, EC 3.13.2.1). Catalysed by adenosylhomocysteinase: CUC76_24140.
4. L-Serine + L-Homocysteine => L-Cystathionine. L-Serine + L-Homocysteine <=> L-Cystathionine + H2O (R01290, EC 4.2.1.22). Catalysed by cystathionine beta-synthase: CUC76_19240.

Cysteine biosynthesis, serine => cysteine (module M00021, complete in this genome)
1. L-Serine <=> O-Acetyl-L-serine. L-Serine + Acetyl-CoA <=> O-Acetyl-L-serine + CoA (R00586, EC 2.3.1.30). Catalysed by serine O-acetyltransferase: CUC76_16365.
2. O-Acetyl-L-serine + Hydrogen sulfide => L-Cysteine. O-Acetyl-L-serine + Hydrogen sulfide <=> L-Cysteine + Acetate (R00897, EC 2.5.1.47). Catalysed by cysteine synthase: cysK (CUC76_22480).

Cysteine biosynthesis, methionine => cysteine (module M00609, partly present)
1. L-Methionine => S-Adenosyl-L-methionine. Reaction R00177 (metK), as in step 1 of module M00034.
2. S-Adenosyl-L-methionine => S-Adenosyl-L-homocysteine. Reaction R10404. No gene is listed for this step.
3. S-Adenosyl-L-homocysteine => S-Ribosyl-L-homocysteine. S-Adenosyl-L-homocysteine + H2O <=> S-Ribosyl-L-homocysteine + Adenine (R00194, EC 3.2.2.9). Catalysed by adenosylhomocysteine nucleosidase: CUC76_10745.
4. S-Ribosyl-L-homocysteine => L-Homocysteine. S-Ribosyl-L-homocysteine <=> (S)-4,5-Dihydroxypentane-2,3-dione + L-Homocysteine (R01291, EC 4.4.1.21). Catalysed by S-ribosylhomocysteine lyase: CUC76_21215.
5. L-Homocysteine => L-Cystathionine. Reaction R10305. No gene is listed for this step.
6. L-Cystathionine <=> L-Cysteine. L-Cystathionine + H2O <=> L-Cysteine + Ammonia + 2-Oxobutanoate (R01001, EC 4.4.1.1). Catalysed by cystathionine gamma-lyase: CUC76_19235.

Further reactions
  1,2-Dihydroxy-5-(methylthio)pent-1-en-3-one => 3-(Methylthio)propanoate. 1,2-Dihydroxy-5-(methylthio)pent-1-en-3-one + Oxygen <=> 3-(Methylthio)propanoate + Formate + CO (R07363, EC 1.13.11.53). Catalysed by 1,2-dihydroxy-3-keto-5-methylthiopentene dioxygenase: CUC76_08180.
  L-Homocysteine => L-Methionine. S-Methyl-L-methionine + L-Homocysteine <=> 2 L-Methionine (R11063, EC 2.1.1.10). Catalysed by homocysteine S-methyltransferase: CUC76_10045.
  L-Homoserine => O-Acetyl-L-homoserine. Acetyl-CoA + L-Homoserine <=> CoA + O-Acetyl-L-homoserine (R01776, EC 2.3.1.31). Catalysed by homoserine O-succinyltransferase/O-acetyltransferase: CUC76_14110.
  O-Acetyl-L-homoserine => L-Homocysteine. O-Acetyl-L-homoserine + Thiosulfate + Thioredoxin + H+ <=> L-Homocysteine + Sulfite + Thioredoxin disulfide + Acetate (R02026). Catalysed by cystathionine gamma-synthase: CUC76_14950.
  O-Acetyl-L-homoserine => L-Cystathionine. O-Acetyl-L-homoserine + L-Cysteine <=> L-Cystathionine + Acetate (R03217, EC 2.5.1.48). Catalysed by cystathionine gamma-synthase: CUC76_14950.
  O-Succinyl-L-homoserine => 2-Oxobutanoate. O-Succinyl-L-homoserine + H2O <=> 2-Oxobutanoate + Succinate + Ammonia (R00999, EC 2.5.1.48). Catalysed by cystathionine gamma-synthase: CUC76_14950.
  2-Oxobutanoate <=> (S)-2-Aminobutanoate. (S)-2-Aminobutanoate + 2-Oxoglutarate <=> 2-Oxobutanoate + L-Glutamate (R10991, EC 2.6.1.42). Catalysed by branched-chain amino acid aminotransferase: CUC76_14760.
  (S)-2-Aminobutanoate => gamma-L-Glutamyl-L-2-aminobutyrate. ATP + L-Glutamate + (S)-2-Aminobutanoate <=> ADP + Orthophosphate + gamma-L-Glutamyl-L-2-aminobutyrate (R10993, EC 6.3.2.2). Catalysed by glutamate---cysteine ligase: gshA (CUC76_21210).
  O-Succinyl-L-homoserine => L-Homocysteine. O-Succinyl-L-homoserine + Hydrogen sulfide <=> L-Homocysteine + Succinate (R01288, EC 2.5.1.48). Catalysed by cystathionine gamma-synthase: CUC76_14950.
  L-Cysteine <=> Pyruvate. L-Cysteine + H2O <=> Hydrogen sulfide + Pyruvate + Ammonia (R00782, EC 4.4.1.1, 4.4.1.13, 4.4.1.28). Catalysed by cystathionine gamma-lyase: CUC76_19235; cysteine-S-conjugate beta-lyase: CUC76_19160; cysteine-S-conjugate beta-lyase: CUC76_03460; L-cysteine desulfidase: CUC76_09530.
  3-Sulfino-L-alanine => 3-Sulfinylpyruvate. 3-Sulfino-L-alanine + 2-Oxoglutarate <=> 3-Sulfinylpyruvate + L-Glutamate (R02619, EC 2.6.1.1). Catalysed by aspartate aminotransferase: CUC76_06520.
  Mercaptopyruvate => 3-Mercaptolactate. 3-Mercaptolactate + NAD+ <=> Mercaptopyruvate + NADH + H+ (R03104, EC 1.1.1.27). Catalysed by L-lactate dehydrogenase: CUC76_02820.
  Mercaptopyruvate => Pyruvate. Mercaptopyruvate + Thioredoxin <=> Hydrogen sulfide + Pyruvate + Thioredoxin disulfide (R03105, EC 2.8.1.2). Catalysed by thiosulfate/3-mercaptopyruvate sulfurtransferase: CUC76_22120.
  L-Cysteine <=> Mercaptopyruvate. L-Cysteine + 2-Oxoglutarate <=> Mercaptopyruvate + Glutamate (R00896, EC 2.6.1.1). Catalysed by aspartate aminotransferase: CUC76_06520.
  L-Cysteate <=> 3-Sulfopyruvate. L-Cysteate + 2-Oxoglutarate <=> 3-Sulfopyruvate + L-Glutamate (R02433, EC 2.6.1.1). Catalysed by aspartate aminotransferase: CUC76_06520.
  L-Cysteine <=> D-Cysteine (R00903, EC 5.1.1.10). Catalysed by amino-acid racemase: CUC76_20025.
  D-Cysteine => Pyruvate. D-Cysteine + H2O <=> Hydrogen sulfide + Ammonia + Pyruvate (R01874, EC 4.4.1.15). Catalysed by D-cysteine desulfhydrase: CUC76_24375.
  L-Cystine => Thiocysteine. L-Cystine + H2O <=> Pyruvate + Ammonia + Thiocysteine (R02408, EC 4.4.1.1, 4.4.1.13). Catalysed by cystathionine gamma-lyase: CUC76_19235; cysteine-S-conjugate beta-lyase: CUC76_19160; cysteine-S-conjugate beta-lyase: CUC76_03460.
  L-Serine => Dehydroalanine. L-Serine <=> Dehydroalanine + H2O (R00590, EC 4.3.1.17). Catalysed by L-serine dehydratase: CUC76_20555, CUC76_24910.
  O-Phospho-L-serine <=> 3-Phosphonooxypyruvate. O-Phospho-L-serine + 2-Oxoglutarate <=> 3-Phosphonooxypyruvate + L-Glutamate (R04173, EC 2.6.1.52). Catalysed by phosphoserine aminotransferase: CUC76_06625.
  3-Phosphonooxypyruvate <=> 3-Phospho-D-glycerate. 3-Phospho-D-glycerate + NAD+ <=> 3-Phosphonooxypyruvate + NADH + H+ (R01513, EC 1.1.1.95). Catalysed by D-3-phosphoglycerate dehydrogenase / 2-oxoglutarate reductase: CUC76_08215, CUC76_19550, CUC76_21045.
  O-Phospho-L-serine => L-Cysteine. O-Phospho-L-serine + Hydrogen sulfide <=> L-Cysteine + Orthophosphate (R07274, EC 2.5.1.47). Catalysed by cysteine synthase: cysK.
  O-Acetyl-L-serine => S-Sulfo-L-cysteine. O-Acetyl-L-serine + Thiosulfate <=> S-Sulfo-L-cysteine + Acetate (R03132, EC 2.5.1.144). Catalysed by S-sulfo-L-cysteine synthase (O-acetyl-L-serine-dependent): cysM (CUC76_22440).
  L-Methionine S-oxide => L-Methionine. L-Methionine + Thioredoxin disulfide + H2O <=> L-Methionine S-oxide + Thioredoxin (R02025, EC 1.8.4.14). Catalysed by L-methionine (R)-S-oxide reductase: CUC76_24795.
  (2R)-3-Sulfolactate <=> 3-Sulfopyruvate. (2R)-3-Sulfolactate + NAD+ <=> 3-Sulfopyruvate + NADH + H+ (R07136, EC 1.1.1.37). Catalysed by malate dehydrogenase: CUC76_18090.

Compounds on the reference map, across all species
S-Adenosyl-L-methionine; S-Adenosyl-L-homocysteine; Pyruvate; L-Alanine; L-Aspartate; Glutathione; Sulfate; L-Serine; L-Methionine; Sulfite; L-Cysteine; 2-Oxobutanoate; L-Homocysteine; 5'-Methylthioadenosine; 3-Phospho-D-glycerate; L-Homoserine; Hydrogen sulfide; Methanethiol; L-Aspartate 4-semialdehyde; L-Cystine; L-Cysteate; 3-Sulfino-L-alanine; D-Cysteine; Mercaptopyruvate; O-Acetyl-L-serine; O-Phospho-L-serine; O-Acetyl-L-homoserine; O-Phospho-L-homoserine; O-Succinyl-L-homoserine; S-Adenosylmethioninamine; 4-Methylthio-2-oxobutanoic acid; 1-Aminocyclopropane-1-carboxylate; L-Homocystine; Thiocysteine; Dehydroalanine; L-Cystathionine; (S)-2-Aminobutanoate; L-Methionine S-oxide; 4-Phospho-L-aspartate; 5-Methylthio-D-ribose; N-Formylmethionine; 3-Phosphonooxypyruvate; S-Inosyl-L-homocysteine; S-Ribosyl-L-homocysteine; S-Methyl-5-thio-D-ribose 1-phosphate; S-Methyl-5-thio-D-ribulose 1-phosphate; Nicotianamine; Aminoacyl-L-methionine; S-Glutathionyl-L-cysteine; 3-Sulfinylpyruvate; 3-Sulfopyruvate; 3-Mercaptolactate; S-Sulfo-L-cysteine; Ethylene; 3-(Methylthio)propanoate; Sulfur dioxide; 1-Deoxy-D-xylulose 5-phosphate; HSO3-; (S)-3-Sulfolactate; (2R)-3-Sulfolactate; 1,2-Dihydroxy-5-(methylthio)pent-1-en-3-one; 2,3-Diketo-5-methylthiopentyl-1-phosphate; 2-Hydroxy-3-keto-5-methylthiopentenyl-1-phosphate; N-Acyl-L-homoserine lactone; 5'-S-Methyl-5'-thioinosine; gamma-L-Glutamyl-L-2-aminobutyrate; Ophthalmate; S-Methyl-1-thio-D-xylulose 5-phosphate

Modules complete in this genome
  Cysteine biosynthesis, serine => cysteine (M00021)
  Methionine degradation (M00035)
  Methionine salvage pathway (M00034)
  Cysteine biosynthesis, homocysteine + serine => cysteine (M00338)
  Methionine biosynthesis, aspartate => homoserine => methionine (M00017)

Related pathways
  Glycolysis / Gluconeogenesis; Alanine, aspartate and glutamate metabolism; Glycine, serine and threonine metabolism; Valine, leucine and isoleucine biosynthesis; Taurine and hypotaurine metabolism; Glutathione metabolism; Pyruvate metabolism; Propanoate metabolism; Pantothenate and CoA biosynthesis; Terpenoid backbone biosynthesis; Sulfur metabolism
